CRISPR-Cas system in Thermovirga lienii DSM 17291

Genome GCF_000233775.1 (Synergistota); 15 of 46 orthologous groups present.

- Cas3, CRISPR-Cas type I system-associated endonuclease/helicase Cas3 (COG1203): TLIE_RS01340 (WP_081468065.1, 748 aa)
- Csm5, CRISPR-Cas system type III CSM-effector complex subunit Csm5, RAMP superfamily Cas7 group (COG1332): TLIE_RS01210 (WP_014162403.1, 388 aa)
- Csm3, CRISPR-Cas system type III CSM-effector complex subunit Csm3, RAMP superfamily Cas7 group (COG1337): TLIE_RS01200 (WP_014162401.1, 260 aa)
- Cas2, CRISPR/Cas system-associated endoribonuclease Cas2 (COG1343): TLIE_RS01250 (WP_014162410.1, 101 aa), TLIE_RS01255 (WP_014162411.1, 95 aa), TLIE_RS01355 (WP_014162432.1, 87 aa)
- Cas10, CRISPR/Cas system-associated protein Cas10, large subunit of type III CRISPR-Cas systems, contains HD superfamily nuclease domain (COG1353): TLIE_RS01180 (WP_041445699.1, 491 aa), TLIE_RS01190 (WP_041445700.1, 327 aa)
- Csm2, CRISPR-Cas system type III CSM-effector complex small subunit Csm2 (COG1421): TLIE_RS01195 (WP_014162400.1, 155 aa)
- Cas4, CRISPR/Cas system-associated exonuclease Cas4, RecB family (COG1468): TLIE_RS01345 (WP_244406332.1, 178 aa)
- Cas1, CRISPR-Cas system-associated integrase Cas1 (COG1518): TLIE_RS01225 (WP_280101478.1, 234 aa), TLIE_RS01245 (WP_014162409.1, 285 aa), TLIE_RS01350 (WP_014162431.1, 331 aa)
- Csm4, CRISPR-Cas system type III CSM-effector complex subunit Csm4, RAMP superfamily Cas5 group (COG1567): TLIE_RS01205 (WP_014162402.1, 308 aa)
- Cas6, CRISPR/Cas system endoribonuclease Cas6, RAMP superfamily (COG1583): TLIE_RS01220 (WP_014162405.1, 256 aa), TLIE_RS01315 (WP_014162424.1, 262 aa)
- Cas5, CRISPR/Cas system-associated protein Cas5, RAMP superfamily (COG1688): TLIE_RS01335 (WP_244406331.1, 237 aa)
- Csa3, CRISPR-associated protein Csa3, CARF domain (COG3415): TLIE_RS00040 (WP_014162178.1, 385 aa), TLIE_RS00655 (WP_014162299.1, 392 aa), TLIE_RS00660 (WP_244406328.1, 445 aa), TLIE_RS01125 (WP_014162392.1, 405 aa), TLIE_RS01530 (WP_014162465.1, 404 aa), TLIE_RS02400 (WP_244406339.1, 445 aa), TLIE_RS02770 (WP_014162695.1, 406 aa), TLIE_RS03615 (WP_244406347.1, 444 aa), TLIE_RS03620 (WP_014162862.1, 385 aa), TLIE_RS04030 (WP_244406349.1, 445 aa), TLIE_RS04825 (WP_244406304.1, 445 aa), TLIE_RS05185 (WP_014163158.1, 396 aa), TLIE_RS06550 (WP_014163411.1, 437 aa), TLIE_RS06705 (WP_014163439.1, 390 aa), TLIE_RS07010 (WP_244406311.1, 444 aa), TLIE_RS07195 (WP_014163527.1, 387 aa), TLIE_RS07790 (WP_014163637.1, 392 aa), TLIE_RS10400 (WP_244406333.1, 196 aa), TLIE_RS10410 (WP_244406335.1, 300 aa)
- Cas7, CRISPR-Cas system type I effector complex subunit Cas7,  RAMP superfamily (COG3649): TLIE_RS01330 (WP_014162427.1, 302 aa)
- Csm6, CRISPR-Cas system-associated protein Csm6, contains CARF domain (COG4006): TLIE_RS01165 (WP_014162397.1, 368 aa), TLIE_RS09875 (WP_014162399.1, 356 aa)
- Cas8b1, CRISPR-Cas system type I-B effector complex large subunit Cas8b1 (COG5938): TLIE_RS01320 (WP_014162425.1, 483 aa), TLIE_RS10450 (WP_014162426.1, 135 aa)
Not found in this genome: Cmr4 (COG1336), Cmr1 (COG1367), Csx1 (COG1517), Cmr6 (COG1604), Cmr3 (COG1769), Cas7 (COG1857), Cas3 (COG2254), Cmr5 (COG3337), Cas9 (COG3513), Cas4 (COG4343), Cas6a (COG5551), Cas10d (COG5930), Cas12a (COG5931), Cas3f (COG5932), Cas5f (COG5933), Cas6e (COG5934), Cas6f (COG5935), Cas7f (COG5936), Cas8a4 (COG5937), Cas8b2 (COG5939), Cas8b3 (COG5940), Cas8c (COG5941), Cas8e (COG5942), Cas8f (COG5943), Cas8g1 (COG5944), Csb1gr7 (COG5945), Csb5gr5 (COG5946), Csc1gr5 (COG5947), Csc2gr7 (COG5948), Cse2gr11 (COG5949), Csx10gr5 (COG5950)
